Pathway: Pyrimidine metabolism - Dendrobates tinctorius (dyeing poison frog)
KEGG pathway dtc00240
Organism: Dendrobates tinctorius (dyeing poison frog) (Eukaryotes > Animals > Amphibians > Anura)
Genes are placed on KEGG's reference pathway by orthology. The organism may not use every step.
Class: Metabolism > Nucleotide metabolism

[Pyrimidine degradation, uracil => beta-alanine, thymine => 3-aminoisobutanoate (module M00046, complete in this genome)]
1. Uracil <=> 5,6-Dihydrouracil. 5,6-Dihydrouracil + NADP+ <=> Uracil + NADPH + H+ (R00978, EC 1.3.1.2). Catalysed by dihydropyrimidine dehydrogenase (NADP+): DPYD (141085824).
2. 5,6-Dihydrouracil <=> 3-Ureidopropionate. 5,6-Dihydrouracil + H2O <=> 3-Ureidopropionate (R02269, EC 3.5.2.2). Catalysed by dihydropyrimidinase: DPYS (141101226).
3. 3-Ureidopropionate => beta-Alanine. 3-Ureidopropionate + H2O <=> beta-Alanine + CO2 + Ammonia (R00905, EC 3.5.1.6). Catalysed by beta-ureidopropionase: UPB1 (141076343).
4. New starting compound: Thymine <=> (R)-5,6-Dihydrothymine. (R)-5,6-Dihydrothymine + NADP+ <=> Thymine + NADPH + H+ (R01415, EC 1.3.1.2). Catalysed by dihydropyrimidine dehydrogenase (NADP+): DPYD.
5. (R)-5,6-Dihydrothymine <=> (R)-3-Ureidoisobutyrate. (R)-5,6-Dihydrothymine + H2O <=> (R)-3-Ureidoisobutyrate (R03055, EC 3.5.2.2). Catalysed by dihydropyrimidinase: DPYS.
6. (R)-3-Ureidoisobutyrate => (R)-3-Amino-2-methylpropanoate. (R)-3-Ureidoisobutyrate + H2O <=> (R)-3-Amino-2-methylpropanoate + CO2 + Ammonia (R04666, EC 3.5.1.6). Catalysed by beta-ureidopropionase: UPB1.

[Pyrimidine ribonucleotide biosynthesis, UMP => UDP/UTP,CDP/CTP (module M00052, complete in this genome)]
1. UMP <=> UDP. ATP + UMP <=> ADP + UDP (R00158, EC 2.7.4.14). Catalysed by UMP-CMP kinase: CMPK1 (141048611).
2. UDP <=> UTP. ATP + UDP <=> ADP + UTP (R00156, EC 2.7.4.6). Catalysed by nucleoside-diphosphate kinase: 141050766, NME3 (141057090), NME4 (141073032), NME7 (141076358), NME6 (141092936); adenylate/nucleoside-diphosphate kinase: AK9 (141089549).
3. UTP => CTP. ATP + UTP + Ammonia <=> ADP + Orthophosphate + CTP (R00571, EC 6.3.4.2). Catalysed by CTP synthase: CTPS1 (141077023), CTPS2 (141079102). Alternatively: ATP + UTP + L-Glutamine + H2O <=> ADP + Orthophosphate + CTP + L-Glutamate (R00573, EC 6.3.4.2). Catalysed by CTP synthase: CTPS1, CTPS2.
4. CTP <=> CDP. ATP + CDP <=> ADP + CTP (R00570, EC 2.7.4.6). Catalysed by nucleoside-diphosphate kinase: 141050766, NME3, NME4, NME7, NME6; adenylate/nucleoside-diphosphate kinase: AK9.

[Pyrimidine deoxyribonucleotide biosynthesis, UDP => dTTP (module M00938, complete in this genome)]
1. UDP => dUDP. dUDP + Thioredoxin disulfide + H2O <=> Thioredoxin + UDP (R02018, EC 1.17.4.1). Catalysed by ribonucleoside-diphosphate reductase subunit M1: RRM1 (141069354); ribonucleoside-diphosphate reductase subunit M2: RRM2 (141083793), RRM2B (141101210).
2. dUDP <=> dUTP. ATP + dUDP <=> ADP + dUTP (R02331, EC 2.7.4.6). Catalysed by nucleoside-diphosphate kinase: 141050766, NME3, NME4, NME7, NME6; adenylate/nucleoside-diphosphate kinase: AK9.
3. dUTP => dUMP. Reaction R02100. No gene is listed for this step.
4. dUMP => dTMP. dUMP + 5,10-Methylenetetrahydrofolate <=> Dihydrofolate + dTMP (R02101, EC 2.1.1.45). Catalysed by thymidylate synthase: TYMS (141053803).
5. dTMP => dTDP. ATP + dTMP <=> ADP + dTDP (R02094, EC 2.7.4.9). Catalysed by dTMP kinase: DTYMK (141095266).
6. dTDP <=> dTTP. ATP + dTDP <=> ADP + dTTP (R02093, EC 2.7.4.6). Catalysed by nucleoside-diphosphate kinase: 141050766, NME3, NME4, NME7, NME6; adenylate/nucleoside-diphosphate kinase: AK9.

[Deoxyribonucleotide biosynthesis, ADP/GDP/CDP/UDP => dATP/dGTP/dCTP/dUTP (module M00053, complete in this genome)]
1. ADP => dADP. dADP + Thioredoxin disulfide + H2O <=> Thioredoxin + ADP (R02017, EC 1.17.4.1). Catalysed by ribonucleoside-diphosphate reductase subunit M1: RRM1; ribonucleoside-diphosphate reductase subunit M2: RRM2, RRM2B.
2. dADP => dATP. ATP + dADP <=> ADP + dATP (R01137, EC 2.7.4.6). Catalysed by nucleoside-diphosphate kinase: 141050766, NME3, NME4, NME7, NME6; adenylate/nucleoside-diphosphate kinase: AK9.
3. New starting compound: GDP => dGDP. dGDP + Thioredoxin disulfide + H2O <=> GDP + Thioredoxin (R02019, EC 1.17.4.1). Catalysed by ribonucleoside-diphosphate reductase subunit M1: RRM1; ribonucleoside-diphosphate reductase subunit M2: RRM2, RRM2B.
4. dGDP => dGTP. ATP + dGDP <=> ADP + dGTP (R01857, EC 2.7.4.6). Catalysed by nucleoside-diphosphate kinase: 141050766, NME3, NME4, NME7, NME6; adenylate/nucleoside-diphosphate kinase: AK9.
5. New starting compound: CDP => dCDP. dCDP + Thioredoxin disulfide + H2O <=> Thioredoxin + CDP (R02024, EC 1.17.4.1). Catalysed by ribonucleoside-diphosphate reductase subunit M1: RRM1; ribonucleoside-diphosphate reductase subunit M2: RRM2, RRM2B.
6. dCDP <=> dCTP. ATP + dCDP <=> ADP + dCTP (R02326, EC 2.7.4.6). Catalysed by nucleoside-diphosphate kinase: 141050766, NME3, NME4, NME7, NME6; adenylate/nucleoside-diphosphate kinase: AK9.
7. New starting compound: UDP => dUDP. Reaction R02018 (RRM1, RRM2, RRM2B), as in step 1 of module M00938.
8. dUDP <=> dUTP. Reaction R02331 (141050766, NME3, NME4, NME7, NME6, AK9), as in step 2 of module M00938.

[De novo pyrimidine biosynthesis, glutamine (+ PRPP) => UMP (module M00051, partly present)]
1. L-Glutamine => Carbamoyl phosphate. 2 ATP + L-Glutamine + HCO3- + H2O <=> 2 ADP + Orthophosphate + L-Glutamate + Carbamoyl phosphate (R00575, EC 6.3.5.5). Catalysed by carbamoyl-phosphate synthase / aspartate carbamoyltransferase / dihydroorotase: CAD (141065357).
2. Carbamoyl phosphate => N-Carbamoyl-L-aspartate. Carbamoyl phosphate + L-Aspartate <=> Orthophosphate + N-Carbamoyl-L-aspartate (R01397, EC 2.1.3.2). Catalysed by carbamoyl-phosphate synthase / aspartate carbamoyltransferase / dihydroorotase: CAD.
3. N-Carbamoyl-L-aspartate <=> (S)-Dihydroorotate. (S)-Dihydroorotate + H2O <=> N-Carbamoyl-L-aspartate (R01993, EC 3.5.2.3). Catalysed by carbamoyl-phosphate synthase / aspartate carbamoyltransferase / dihydroorotase: CAD.
4. (S)-Dihydroorotate <=> Orotate. (S)-Dihydroorotate + Quinone <=> Orotate + Hydroquinone (R01868, EC 1.3.5.2). Catalysed by dihydroorotate dehydrogenase: DHODH (141097396).
5. Orotate + 5-Phospho-alpha-D-ribose 1-diphosphate <=> Orotidine 5'-phosphate. Orotidine 5'-phosphate + Diphosphate <=> Orotate + 5-Phospho-alpha-D-ribose 1-diphosphate (R01870, EC 2.4.2.10). Catalysed by uridine monophosphate synthetase: UMPS (141055001).
6. Orotidine 5'-phosphate => UMP. Orotidine 5'-phosphate <=> UMP + CO2 (R00965, EC 4.1.1.23). Catalysed by uridine monophosphate synthetase: UMPS.

[Further reactions]
- UMP => Uridine. UMP + H2O <=> Uridine + Orthophosphate (R00963, EC 3.1.3.5). Catalysed by 5'-nucleotidase: 141049792, NT5M (141069152), NT5C1B (141083824), NT5C1A (141087134), 141100301; 5'-nucleotidase: NT5E (141100892).
- Uridine => UMP. ATP + Uridine <=> ADP + UMP (R00964, EC 2.7.1.48). Catalysed by uridine kinase: UCK1 (141059819), 141065352, UCK2 (141065935), UCKL1 (141094848).
- Uracil <=> Pseudouridine 5'-phosphate. Uracil + D-Ribose 5-phosphate <=> Pseudouridine 5'-phosphate + H2O (R01055, EC 4.2.1.70). Catalysed by pseudouridylate synthase / pseudouridine kinase: 141083389.
- Uridine => UMP. UTP + Uridine <=> UDP + UMP (R00967). Catalysed by uridine kinase: UCK1, 141065352, UCK2, UCKL1.
- Uridine => UMP. GTP + Uridine <=> GDP + UMP (R00968, EC 2.7.1.48). Catalysed by uridine kinase: UCK1, 141065352, UCK2, UCKL1.
- Uridine => UMP. ITP + Uridine <=> IDP + UMP (R00970). Catalysed by uridine kinase: UCK1, 141065352, UCK2, UCKL1.
- Uridine <=> Uracil. Uridine + Orthophosphate <=> Uracil + alpha-D-Ribose 1-phosphate (R01876, EC 2.4.2.3). Catalysed by uridine phosphorylase: UPP2 (141049337), UPP1 (141052629).
- Uridine => UMP. dGTP + Uridine <=> dGDP + UMP (R01880). Catalysed by uridine kinase: UCK1, 141065352, UCK2, UCKL1.
- Uridine => UMP. dTTP + Uridine <=> dTDP + UMP (R02097). Catalysed by uridine kinase: UCK1, 141065352, UCK2, UCKL1.
- Uridine => UMP. dCTP + Uridine <=> dCDP + UMP (R02327). Catalysed by uridine kinase: UCK1, 141065352, UCK2, UCKL1.
- Uridine => UMP. dUTP + Uridine <=> dUDP + UMP (R02332). Catalysed by uridine kinase: UCK1, 141065352, UCK2, UCKL1.
- UDP => UMP. UDP + H2O <=> UMP + Orthophosphate (R00155, EC 3.6.1.5, 3.6.1.6). Catalysed by apyrase: ENTPD1 (141056117), 141059895, 141059897, ENTPD3 (141084391); ectonucleoside triphosphate diphosphohydrolase 5/6: ENTPD6 (141063440), ENTPD5 (141098715); soluble calcium-activated nucleotidase 1: CANT1 (141099939); ectonucleoside triphosphate diphosphohydrolase 4: ENTPD4 (141100258).
- dUMP => dUDP. ATP + dUMP <=> ADP + dUDP (R02098, EC 2.7.4.9). Catalysed by dTMP kinase: DTYMK.
- dUMP => Deoxyuridine. dUMP + H2O <=> Deoxyuridine + Orthophosphate (R02102, EC 3.1.3.5, 3.1.3.89). Catalysed by 5'-nucleotidase: 141049792, NT5M, NT5C1B, NT5C1A, 141100301; 5'-deoxynucleotidase: HDDC2 (141089390); 5'-nucleotidase: NT5E.
- Deoxyuridine => dUMP. ATP + Deoxyuridine <=> ADP + dUMP (R02099, EC 2.7.1.21). Catalysed by thymidine kinase: TK1 (141072577), TK2 (141096398).
- Deoxyuridine <=> Uracil. Deoxyuridine + Orthophosphate <=> Uracil + 2-Deoxy-D-ribose 1-phosphate (R02484, EC 2.4.2.3, 2.4.2.4). Catalysed by uridine phosphorylase: UPP2, UPP1; thymidine phosphorylase: TYMP (141092932).
- dTMP => Thymidine. dTMP + H2O <=> Thymidine + Orthophosphate (R01569, EC 3.1.3.5, 3.1.3.89). Catalysed by 5'-nucleotidase: 141049792, NT5M, NT5C1B, NT5C1A, 141100301; 5'-deoxynucleotidase: HDDC2; 5'-nucleotidase: NT5E.
- Thymidine => dTMP. ATP + Thymidine <=> ADP + dTMP (R01567, EC 2.7.1.21). Catalysed by thymidine kinase: TK1, TK2.
- Thymidine <=> Thymine + 2-Deoxy-D-ribose 1-phosphate. Thymidine + Orthophosphate <=> Thymine + 2-Deoxy-D-ribose 1-phosphate (R01570, EC 2.4.2.4). Catalysed by thymidine phosphorylase: TYMP.
- dTDP => dTMP. dTDP + H2O <=> dTMP + Orthophosphate (R02092, EC 3.6.1.5). Catalysed by apyrase: ENTPD1, 141059895, 141059897, ENTPD3.
- dTTP => dTDP. dTTP + H2O <=> dTDP + Orthophosphate (R02095, EC 3.6.1.5). Catalysed by apyrase: ENTPD1, 141059895, 141059897, ENTPD3.
- dTTP => dTMP. dTTP + H2O <=> dTMP + Diphosphate (R11323, EC 3.6.1.9, 3.6.1.-). Catalysed by ectonucleotide pyrophosphatase/phosphodiesterase family member 1/3: ENPP3 (141089423), ENPP1 (141089424); putative bifunctional nucleoside triphosphate pyrophosphatase / methyltransferase: ASMTL (141080596).
- UTP => UDP. UTP + H2O <=> UDP + Orthophosphate (R00159, EC 3.6.1.5). Catalysed by apyrase: ENTPD1, 141059895, 141059897, ENTPD3.
- UTP => UMP. UTP + H2O <=> UMP + Diphosphate (R00662, EC 3.6.1.9, 3.6.1.-). Catalysed by ectonucleotide pyrophosphatase/phosphodiesterase family member 1/3: ENPP3, ENPP1; putative bifunctional nucleoside triphosphate pyrophosphatase / methyltransferase: ASMTL.
- CTP => CMP. CTP + H2O <=> CMP + Diphosphate (R00515, EC 3.6.1.9, 3.6.1.-). Catalysed by ectonucleotide pyrophosphatase/phosphodiesterase family member 1/3: ENPP3, ENPP1; putative bifunctional nucleoside triphosphate pyrophosphatase / methyltransferase: ASMTL.
- Cytidine => CMP. ATP + Cytidine <=> ADP + CMP (R00513, EC 2.7.1.48). Catalysed by uridine kinase: UCK1, 141065352, UCK2, UCKL1.
- CMP => Cytidine. CMP + H2O <=> Cytidine + Orthophosphate (R00511, EC 3.1.3.5). Catalysed by 5'-nucleotidase: 141049792, NT5M, NT5C1B, NT5C1A, 141100301; 5'-nucleotidase: NT5E.
- Cytidine => CMP. UTP + Cytidine <=> UDP + CMP (R00516). Catalysed by uridine kinase: UCK1, 141065352, UCK2, UCKL1.
- CMP <=> CDP. ATP + CMP <=> ADP + CDP (R00512, EC 2.7.4.14). Catalysed by UMP-CMP kinase: CMPK1.
- CDP => CMP. CDP + H2O <=> CMP + Orthophosphate (R00514, EC 3.6.1.5). Catalysed by apyrase: ENTPD1, 141059895, 141059897, ENTPD3.
- dCTP => dCMP. dCTP + H2O <=> dCMP + Diphosphate (R01668, EC 3.6.1.12). Catalysed by dCTP diphosphatase: DCTPP1 (141049654).
- dCMP => dUMP. dCMP + H2O <=> dUMP + Ammonia (R01663, EC 3.5.4.12). Catalysed by dCMP deaminase: DCTD (141092081).
- dCMP => Deoxycytidine. dCMP + H2O <=> Deoxycytidine + Orthophosphate (R01664, EC 3.1.3.5, 3.1.3.89). Catalysed by 5'-nucleotidase: 141049792, NT5M, NT5C1B, NT5C1A, 141100301; 5'-deoxynucleotidase: HDDC2; 5'-nucleotidase: NT5E.
- Deoxycytidine => dCMP. ATP + Deoxycytidine <=> ADP + dCMP (R01666, EC 2.7.1.74). Catalysed by deoxycitidine/deoxyadenosine/deoxyguanosine kinase: DCK (141046533), 141073610.
- dCMP <=> dCDP. ATP + dCMP <=> ADP + dCDP (R01665, EC 2.7.4.14). Catalysed by UMP-CMP kinase: CMPK1.
- 2'-Deoxy-5-hydroxymethylcytidine-5'-diphosphate => 2'-Deoxy-5-hydroxymethylcytidine-5'-triphosphate. 2'-Deoxy-5-hydroxymethylcytidine-5'-diphosphate + ATP <=> 2'-Deoxy-5-hydroxymethylcytidine-5'-triphosphate + ADP (R00139, EC 2.7.4.6). Catalysed by nucleoside-diphosphate kinase: 141050766, NME3, NME4, NME7, NME6.
- Deoxycytidine => Deoxyuridine. Deoxycytidine + H2O <=> Deoxyuridine + Ammonia (R02485, EC 3.5.4.5). Catalysed by cytidine deaminase: CDA (141085162).
- Cytidine => CMP. GTP + Cytidine <=> GDP + CMP (R00517, EC 2.7.1.48). Catalysed by uridine kinase: UCK1, 141065352, UCK2, UCKL1.
- Cytidine => CMP. dATP + Cytidine <=> dADP + CMP (R01548). Catalysed by uridine kinase: UCK1, 141065352, UCK2, UCKL1.
- Cytidine => Uridine. Cytidine + H2O <=> Uridine + Ammonia (R01878, EC 3.5.4.5). Catalysed by cytidine deaminase: CDA.
- Cytidine => CMP. dGTP + Cytidine <=> dGDP + CMP (R02091). Catalysed by uridine kinase: UCK1, 141065352, UCK2, UCKL1.
- Cytidine => CMP. dCTP + Cytidine <=> dCDP + CMP (R02371). Catalysed by uridine kinase: UCK1, 141065352, UCK2, UCKL1.
- Cytidine => CMP. dUTP + Cytidine <=> dUDP + CMP (R02372). Catalysed by uridine kinase: UCK1, 141065352, UCK2, UCKL1.
- CTP => CDP. CTP + H2O <=> CDP + Orthophosphate (R00569, EC 3.6.1.5). Catalysed by apyrase: ENTPD1, 141059895, 141059897, ENTPD3.
- P1,P4-Bis(5'-uridyl) tetraphosphate => UTP. P1,P4-Bis(5'-uridyl) tetraphosphate + H2O <=> UTP + UMP (R00969, EC 3.6.1.17). Catalysed by bis(5'-nucleosidyl)-tetraphosphatase: NUDT2 (141056390).
- Pseudouridine => Pseudouridine 5'-phosphate. ATP + Pseudouridine <=> ADP + Pseudouridine 5'-phosphate (R03315, EC 2.7.1.83). Catalysed by pseudouridylate synthase / pseudouridine kinase: 141083389.

[Modules complete in this genome]
- Pyrimidine degradation, uracil => beta-alanine, thymine => 3-aminoisobutanoate (M00046)
- Pyrimidine ribonucleotide biosynthesis, UMP => UDP/UTP,CDP/CTP (M00052)
- Deoxyribonucleotide biosynthesis, ADP/GDP/CDP/UDP => dATP/dGTP/dCTP/dUTP (M00053)
- Pyrimidine deoxyribonucleotide biosynthesis, UDP => dTTP (M00938)
